ceramide degradation

Organism: Zea mays M37W
Source: MaizeGDB_E2P2_M37W E2P2 pathway table (computationally predicted pathway/genome database)

Identifier: PWY-6483
Pathway class: Fatty Acid and Lipid Degradation
Evidence in the reference record: computational

Summary (from the reference record of this pathway):
General Background Sphingolipids are ubiquitous cell components present in eukaryotes and bacteria. A sphingolipid molecule is typically composed of a long-chain base (LCB, also known as sphingoid base), an amide linked fatty acyl chain, and a polar head. Ceramides (without a polar head group), glycosylceramides, and glycosylinositolphosphoceramides (GIPCs) are the predominant plant sphingolipids. Sphingomyelin, with phosphocholine as the polar head group, is the major sphingolipid in animals. Yeast contains predominantly inositolphosphoceramides (reviewed in [PMID 20028469]. Some physiological roles of sphingolipids have been determined. Ceramides have been well known as inducers of programmed cell death in animal cells, and the same role was evidenced in plants (reviewed in [PMID 20028469]). In plants, GIPCs are involved in maintaining Golgi and ER integrity, in symbiosis, and function as GPI anchors for proteins (reviewed in [PMID 20028469]). Glycosylsphingolipids play roles in increasing plasma membrane stability, reducing ion permeability and pathogenesis. They were also implicated in chilling and freezing tolerance, as well as drought tolerance in plants (reviewed in [PMID 20028469]). Free LCBs (sphingoids) and phosphorylated LCBs (LCB-Ps, sphingoid 1-phosphates) were implicated as mediators of cellular responses. Like ceramides, LCBs were shown to promote programmed cell death in mammalian and plant cells. LCB-Ps were shown to be signaling intermediates in various cellular responses such as proliferation, differentiation, and cytoskeleton organization (reviewed in [PMID 20028469]). About This Pathway Ceramides are degraded by ceramidases. Ceramidases hydrolyze the N-acyl linkage between the long chain bases and the fatty acyl moieties. Ceramidases have been well characterized from human, yeast and a number of other organisms. The only characterized plant ceramidase is a rice ceramidase which however did not act with any of the predominant plant ceramides in vitro [PMID 18547394]. Expressing the rice ceramidase in a yeast mutant increased the yeast endogenous phytoceramide level, which indicated a reverse ceramidase activity of the rice enzyme. The in planta role of this plant ceramidase is unclear. Free long chain bases liberated from ceramides are further degraded into corresponding aldehydes and a phosphorylethanolamine via the intermediate long chain base 1-phosphates.

Reactions in order:
1. a ceramide + H2O => a sphingoid base + a fatty acid (EC 3.5.1.23; RXN-11375)
   enzyme: ceramidase, encoded by Zm00032ab056220, Zm00032ab115760, Zm00032ab123160, Zm00032ab157370, Zm00032ab164160, Zm00032ab173880, Zm00032ab221290, Zm00032ab224280, Zm00032ab235920, Zm00032ab263350, Zm00032ab283750, Zm00032ab305930, Zm00032ab369520, Zm00032ab369540, Zm00032ab369580, Zm00032ab369670, Zm00032ab369700, Zm00032ab369730, Zm00032ab369760, Zm00032ab370100
2. a sphingoid base + ATP => a sphingoid 1-phosphate + ADP + H+ (EC 2.7.1.91; RXN-11376)
   enzyme: sphingosine kinase, encoded by Zm00032ab045390, Zm00032ab110340, Zm00032ab178010, Zm00032ab298800, Zm00032ab301500, Zm00032ab339310, Zm00032ab385750, Zm00032ab447090, Zm00032ab449010
3. a sphingoid 1-phosphate => O-phosphoethanolamine + an aldehyde (RXN-11377)
   no enzyme is linked to this step in the database

Genes (29): Zm00032ab056220, Zm00032ab115760, Zm00032ab123160, Zm00032ab157370, Zm00032ab164160, Zm00032ab173880, Zm00032ab221290, Zm00032ab224280, Zm00032ab235920, Zm00032ab263350, Zm00032ab283750, Zm00032ab305930, Zm00032ab369520, Zm00032ab369540, Zm00032ab369580, Zm00032ab369670, Zm00032ab369700, Zm00032ab369730, Zm00032ab369760, Zm00032ab370100, Zm00032ab045390, Zm00032ab110340, Zm00032ab178010, Zm00032ab298800, Zm00032ab301500, Zm00032ab339310, Zm00032ab385750, Zm00032ab447090, Zm00032ab449010
